MapMan bin: Phytohormone action > signalling peptides > NCRP (non-cysteine-rich-peptide) category > CLE-peptide activity
Species: Fragaria vesca
Database: MapMan bin assignment (PLAZA 5.0)
Identifier: 11.10.1.10
Parent bin: Phytohormone action > signalling peptides > NCRP (non-cysteine-rich-peptide) category
Child terms with annotated genes: Phytohormone action > signalling peptides > NCRP (non-cysteine-rich-peptide) category > CLE-peptide activity > CLE-precursor polypeptide (12)

Phytohormone action > signalling peptides > NCRP (non-cysteine-rich-peptide) category > CLE-peptide activity > CLE-precursor polypeptide (12):
- FvH4_3g05340
- FvH4_3g18710
- FvH4_3g43590
- FvH4_4g06620
- FvH4_4g27360
- FvH4_4g28190
- FvH4_4g30410
- FvH4_4g35400
- FvH4_5g12751
- FvH4_6g05720
- FvH4_6g16343
- FvH4_6g49680
